Pentose phosphate pathway in Hankyongella ginsenosidimutans

Class: Carbohydrate degradation. Proteins placed by automatic annotation (unreviewed entries).

Sub-pathway: D-glyceraldehyde 3-phosphate and beta-D-fructose 6-phosphate from D-ribose 5-phosphate and D-xylulose 5-phosphate (non-oxidative stage)
Step 2 of 3: transaldolase (EC 2.2.1.2). Genes: fsa (E6W36_07615, A0A4D7C9B5)
  D-sedoheptulose 7-phosphate + D-glyceraldehyde 3-phosphate = D-erythrose 4-phosphate + beta-D-fructose 6-phosphate [RHEA:17053]
